Hexose metabolism in Microbacter margulisiae

Class: Carbohydrate metabolism. Proteins placed by automatic annotation (unreviewed entries).

Member: aldose 1-epimerase (EC 5.1.3.3). Genes: FHX64_001520 (A0A7W5DQS2), FHX64_002502 (A0A7W5DTI6), FHX64_002846 (A0A7W5DTY3)
  alpha-D-glucose = beta-D-glucose [RHEA:10264]
